Organism: Mycolicibacterium tokaiense. Proteins placed by automatic annotation (unreviewed entries).

Sub-pathway: XMP from IMP
Step 1 of 1: IMP dehydrogenase (EC 1.1.1.205). Genes: guaB_1 (NCTC10821_01414, A0A378TAY5)
  IMP + NAD(+) + H2O = XMP + NADH + H(+) [RHEA:11708]

Pathway: XMP biosynthesis via de novo pathway (purine metabolism) in Mycolicibacterium tokaiense.
